A KEGG organism pathway
Organism: Pantoea anthophila (Prokaryotes > Bacteria > Enterobacteria > Pantoea)
Genes are placed on KEGG's reference pathway by orthology. The organism may not use every step.
Only part of this genome's gene assignments is listed here.

## Reaction sequence 1
1. D-Glucuronate <=> D-Fructuronate (R01482, EC 5.3.1.12). Catalysed by glucuronate isomerase: uxaC (OJ965_05460).
2. D-Fructuronate <=> D-Mannonate. D-Mannonate + NAD+ <=> D-Fructuronate + NADH + H+ (R02454, EC 1.1.1.57). Catalysed by fructuronate reductase: OJ965_08905.
3. D-Mannonate <=> 2-Dehydro-3-deoxy-D-gluconate. D-Mannonate <=> 2-Dehydro-3-deoxy-D-gluconate + H2O (R05606, EC 4.2.1.8). Catalysed by mannonate dehydratase: uxuA (OJ965_03960); mannonate dehydratase: OJ965_08920.
4. 2-Dehydro-3-deoxy-D-gluconate <=> 2-Dehydro-3-deoxy-6-phospho-D-gluconate. ATP + 2-Dehydro-3-deoxy-D-gluconate <=> ADP + 2-Dehydro-3-deoxy-6-phospho-D-gluconate (R01541, EC 2.7.1.45). Catalysed by 2-dehydro-3-deoxygluconokinase: OJ965_02640, OJ965_20250.
5. 2-Dehydro-3-deoxy-6-phospho-D-gluconate <=> Pyruvate + D-Glyceraldehyde 3-phosphate. 2-Dehydro-3-deoxy-6-phospho-D-gluconate <=> D-Glyceraldehyde 3-phosphate + Pyruvate (R05605, EC 4.1.2.14). Catalysed by 2-dehydro-3-deoxyphosphogluconate aldolase / (4S)-4-hydroxy-2-oxoglutarate aldolase: OJ965_10410.

## Reaction sequence 2
1. D-Galacturonate <=> D-Tagaturonate (R01983, EC 5.3.1.12). Catalysed by glucuronate isomerase: uxaC.
2. D-Tagaturonate => D-Altronate. D-Altronate + NAD+ <=> D-Tagaturonate + NADH + H+ (R02555, EC 1.1.1.58). Catalysed by tagaturonate reductase: OJ965_05465.
3. D-Altronate => 2-Dehydro-3-deoxy-D-gluconate. D-Altronate <=> 2-Dehydro-3-deoxy-D-gluconate + H2O (R01540, EC 4.2.1.7). Catalysed by altronate hydrolase: OJ965_05470.
4. 2-Dehydro-3-deoxy-D-gluconate <=> 2-Dehydro-3-deoxy-6-phospho-D-gluconate. Reaction R01541 (OJ965_02640, OJ965_20250), as in step 4 of reaction sequence 1.
5. 2-Dehydro-3-deoxy-6-phospho-D-gluconate <=> Pyruvate + D-Glyceraldehyde 3-phosphate. Reaction R05605 (OJ965_10410), as in step 5 of reaction sequence 1.

## Further reactions
UDP-glucose <=> UDP-glucuronate. UDP-glucose + H2O + 2 NAD+ <=> UDP-glucuronate + 2 NADH + 2 H+ (R00286, EC 1.1.1.22). Catalysed by UDPglucose 6-dehydrogenase: OJ965_10910.
D-Xylulose <=> D-Xylulose 5-phosphate. ATP + D-Xylulose <=> ADP + D-Xylulose 5-phosphate (R01639, EC 2.7.1.17). Catalysed by xylulokinase: xylB (OJ965_02730), xylB (OJ965_08340).
D-Glucose 1-phosphate => UDP-glucose. UTP + D-Glucose 1-phosphate <=> Diphosphate + UDP-glucose (R00289, EC 2.7.7.9). Catalysed by UTP--glucose-1-phosphate uridylyltransferase: galF (OJ965_09080), galU (OJ965_10905).
L-Gulonate <=> D-Fructuronate. L-Gulonate + NAD+ <=> D-Fructuronate + NADH + H+ (R10848, EC 1.1.1.380). Catalysed by L-gulonate 5-dehydrogenase: OJ965_08915.
L-Xylulose <=> L-Xylulose 1-phosphate. ATP + L-Xylulose <=> ADP + L-Xylulose 1-phosphate (R01902, EC 2.7.1.5). Catalysed by rhamnulokinase: rhaB (OJ965_11560).
L-Xylulose 1-phosphate <=> Glycerone phosphate + Glycolaldehyde (R01785, EC 4.1.2.19). Catalysed by rhamnulose-1-phosphate aldolase: rhaD (OJ965_11570).
D-Xylose <=> D-Xylulose (R01432, EC 5.3.1.5). Catalysed by xylose isomerase: xylA (OJ965_02725), OJ965_11905.
D-Xylulose <=> D-Lyxose (R01898, EC 5.3.1.15). Catalysed by D-lyxose ketol-isomerase: OJ965_09740.
5-Dehydro-4-deoxy-D-glucuronate <=> (4S)-4,6-Dihydroxy-2,5-dioxohexanoate (R04383, EC 5.3.1.17). Catalysed by 4-deoxy-L-threo-5-hexosulose-uronate ketol-isomerase: kduI (OJ965_12825).
2-Dehydro-3-deoxy-D-gluconate <=> (4S)-4,6-Dihydroxy-2,5-dioxohexanoate. 2-Dehydro-3-deoxy-D-gluconate + NAD+ <=> (4S)-4,6-Dihydroxy-2,5-dioxohexanoate + NADH + H+ (R01542, EC 1.1.1.127). Catalysed by 2-dehydro-3-deoxy-D-gluconate 5-dehydrogenase: kduD (OJ965_12830).
D-Ribulose 5-phosphate <=> D-Xylulose 5-phosphate (R01529, EC 5.1.3.1). Catalysed by ribulose-phosphate 3-epimerase: rpe (OJ965_04440).
D-Ribulose <=> D-Ribulose 5-phosphate. ATP + D-Ribulose <=> ADP + D-Ribulose 5-phosphate (R01526, EC 2.7.1.16). Catalysed by L-ribulokinase: OJ965_12240.
L-Arabinose <=> L-Ribulose (R01761, EC 5.3.1.4). Catalysed by L-arabinose isomerase: araA (OJ965_12245).
L-Ribulose <=> L-Ribulose 5-phosphate. ATP + L-Ribulose <=> ADP + L-Ribulose 5-phosphate (R02439, EC 2.7.1.16). Catalysed by L-ribulokinase: OJ965_12240.
L-Ribulose 5-phosphate <=> D-Xylulose 5-phosphate (R05850, EC 5.1.3.4). Catalysed by L-ribulose-5-phosphate 4-epimerase: araD (OJ965_11160).
D-Arabitol <=> D-Xylulose. D-Arabitol + NAD+ <=> D-Xylulose + NADH + H+ (R05604, EC 1.1.1.11). Catalysed by D-arabinitol 4-dehydrogenase: OJ965_08335.

This pathway is Pentose and glucuronate interconversions - Pantoea anthophila.
KEGG pathway pano00040
Class: Metabolism > Carbohydrate metabolism

## Modules complete in this genome
Glucuronate degradation, glucuronate => pyruvate + glyceraldehyde-3P (M00061)
Galacturonate degradation, bacteria, galacturonate => pyruvate + glyceraldehyde-3P (M00631)
